Pathway: SNARE interactions in vesicular transport - Montipora capricornis (leaf plate montipora)
KEGG pathway mcaz04130
Organism: Montipora capricornis (leaf plate montipora) (Eukaryotes > Animals > other Eumetazoa > Cnidarians)
Projected from a reference pathway through KEGG orthologs, so not all of it need apply to this organism.
Only part of this genome's gene assignments is listed here.
Class: Genetic Information Processing > Folding, sorting and degradation

[Interactions and regulation (reference wiring, genes placed by orthology)]
  138051429 [VAMP2] activates 138047525 [STX1A].
  138023209 [VAMP4] activates 138047525 [STX1A].
  138023209 [VAMP4] activates the complex of 138021374 [STX16] + 138029861 [STX6] + 138027231 [VTI1]/138033673 [VTI1].
  138043979 [YKT6] activates 138027231 [VTI1]/138033673 [VTI1].
  138021321 [SEC22] activates the complex of 138044110 [SEC20] + 138049151 [USE1] + 138043809 [STX18].

[Genes]
  138047525: syntaxin-1A-like [K04560]
  138021374: syntaxin 16 [K08489]
  138025908: syntaxin 5 [K08490]
  138043809: syntaxin 18 [K08492]
  138027231: vesicle transport through interaction with t-SNAREs homolog 1B-like [K08493]
  138033673: vesicle transport through interaction with t-SNAREs homolog 1A-like [K08493]
  138045350: Golgi SNAP receptor complex member 1 [K08495]
  138048977: Golgi SNAP receptor complex member 2 [K08496]
  138044110: protein transport protein SEC20 [K08497]
  138029861: syntaxin 6 [K08498]
  138049151: unconventional SNARE in the endoplasmic reticulum protein 1 [K08507]
  138045597: synaptosomal-associated protein 29 [K08509]
  138023209: vesicle-associated membrane protein 4 [K08513]
  138043979: synaptobrevin homolog YKT6 [K08516]
  138021321: vesicle transport protein SEC22 [K08517]
  138051429: vesicle-associated membrane protein 2 [K13504]
